Ubiquinone biosynthesis in Rhynchophorus ferrugineus

Class: Cofactor biosynthesis. Proteins placed by automatic annotation (unreviewed entries).

Member: 2-methoxy-6-polyprenyl-1,4-benzoquinol methylase (EC 2.1.1.201). Genes: coq5 (GWI33_009382, A0A834MJX8)
  a 2-methoxy-6-(all-trans-polyprenyl)benzene-1,4-diol + S-adenosyl-L-methionine = a 5-methoxy-2-methyl-3-(all-trans-polyprenyl)benzene-1,4-diol + S-adenosyl-L-homocysteine + H(+) [RHEA:28286]
Member: 3-demethylubiquinol 3-O-methyltransferase (EC 2.1.1.64); polyprenyldihydroxybenzoate methyltransferase (EC 2.1.1.114). Genes: coq3 (GWI33_002498, A0A834IVY5)
  a 3-demethylubiquinol + S-adenosyl-L-methionine = a ubiquinol + S-adenosyl-L-homocysteine + H(+) [RHEA:44380]
  a 3-demethylubiquinone + S-adenosyl-L-methionine = a ubiquinone + S-adenosyl-L-homocysteine [RHEA:81215]
  a 3,4-dihydroxy-5-(all-trans-polyprenyl)benzoate + S-adenosyl-L-methionine = a 4-hydroxy-3-methoxy-5-(all-trans-polyprenyl)benzoate + S-adenosyl-L-homocysteine + H(+) [RHEA:44452]
Member: 4-hydroxy-3-methoxy-5-polyprenylbenzoate decarboxylase (EC 4.1.1.130). Genes: GWI33_016429 (A0A834I0W4)
  a 4-hydroxy-3-methoxy-5-(all-trans-polyprenyl)benzoate + H(+) = a 2-methoxy-6-(all-trans-polyprenyl)phenol + CO2 [RHEA:81179]
Other members. Genes: GWI33_001909 (A0A834IS46)
